KBase model GCF_000801315.1: Alanine, aspartate and glutamate metabolism
Organism: Hymenobacter radioresistens
14 reactions and 18 genes.
The model file names no subsystems; reactions are grouped by the subsystem or pathway that their identifiers have in BiGG, VMH, KEGG or MetaCyc, so a group may be only a fragment of its pathway.

1. (S)-1-pyrroline-5-carboxylate:NAD+ oxidoreductase, EC 1.5.1.12
   2 H2O + NAD + 1-Pyrroline-5-carboxylate ⇌ NADH + L-Glutamate + H+  (cytosol)
   Genes: PK28_RS04630

2. L-glutamine:D-fructose-6-phosphate isomerase (deaminating), EC 2.6.1.16
   L-Glutamine + D-fructose-6-phosphate ⇌ L-Glutamate + D-Glucosamine phosphate  (cytosol)
   Genes: PK28_RS02065

3. L-Glutamate:NAD+ oxidoreductase (deaminating), EC 1.4.1.2, 1.4.1.3, 1.4.1.4
   H2O + NAD + L-Glutamate ⇌ NADH + NH3 + 2-Oxoglutarate + H+  (cytosol)
   Genes: PK28_RS02460 and PK28_RS03850

4. L-Glutamate:NADP+ oxidoreductase (deaminating), EC 1.4.1.3, 1.4.1.4
   H2O + NADP + L-Glutamate ⇌ NADPH + NH3 + 2-Oxoglutarate + H+  (cytosol)
   Genes: PK28_RS02460 and PK28_RS03850

5. L-Aspartate:2-oxoglutarate aminotransferase, EC 2.6.1.1
   2-Oxoglutarate + L-Aspartate ⇌ L-Glutamate + Oxaloacetate  (cytosol)
   Genes: PK28_RS16515 and PK28_RS12245 and PK28_RS06475 and PK28_RS01715 and PK28_RS09250 and PK28_RS04885

6. L-Glutamate:ammonia ligase (ADP-forming), EC 6.3.1.2
   ATP + NH3 + L-Glutamate → ADP + Phosphate + L-Glutamine + H+  (cytosol)
   Genes: PK28_RS10710

7. L-aspartate:L-glutamine amido-ligase (AMP-forming), EC 6.3.5.4
   H2O + ATP + L-Aspartate + L-Glutamine → PPi + AMP + L-Glutamate + 2 H+ + L-Asparagine  (cytosol)
   Genes: PK28_RS05750

8. L-Asparagine amidohydrolase, EC 3.5.1.1, 3.5.1.38
   H2O + L-Asparagine → NH3 + L-Aspartate  (cytosol)
   Genes: PK28_RS09830

9. L-Aspartate ammonia-lyase, EC 3.5.1.38, 4.3.1.1
   L-Aspartate ⇌ NH3 + Fumarate  (cytosol)
   Genes: PK28_RS06730

10. 2-(Nomega-L-arginino)succinate arginine-lyase (fumarate-forming), EC 4.3.2.1
   L-Argininosuccinate ⇌ L-Arginine + Fumarate  (cytosol)
   Genes: PK28_RS05320

11. L-Citrulline:L-aspartate ligase (AMP-forming), EC 6.3.4.5
   ATP + L-Aspartate + Citrulline → PPi + AMP + 2 H+ + L-Argininosuccinate  (cytosol)

12. L-Glutamine amidohydrolase, EC 3.5.1.2, 3.5.1.38, 6.3.5.4
   H2O + L-Glutamine → NH3 + L-Glutamate  (cytosol)
   Genes: PK28_RS05580

13. Succinate-semialdehyde:NAD+ oxidoreductase, EC 1.2.1.16, 1.2.1.24
   H2O + NAD + 4-Oxobutanoate → NADH + Succinate + 2 H+  (cytosol)
   Genes: PK28_RS11215

14. L-Alanine:NAD+ oxidoreductase (deaminating), EC 1.4.1.1
   H2O + NAD + L-Alanine ⇌ NADH + NH3 + Pyruvate + H+  (cytosol)
   Genes: PK28_RS09270

Genes: PK28_RS05750, PK28_RS05320, PK28_RS02065, PK28_RS04630, PK28_RS02460, PK28_RS03850, PK28_RS11215, PK28_RS10710, PK28_RS05580, PK28_RS09270, PK28_RS16515, PK28_RS12245, PK28_RS06475, PK28_RS01715, PK28_RS09250, PK28_RS04885, PK28_RS09830, PK28_RS06730